A KEGG organism pathway
Organism: Gallaecimonas kandeliae (Prokaryotes > Bacteria > Enterobacteria > Gallaecimonas)
Derived from the reference map by orthology, which does not show that the pathway is active here.

[Reaction sequence 1 (genes listed for only part of it)]
1. D-Glyceraldehyde 3-phosphate + Pyruvate <=> 1-Deoxy-D-xylulose 5-phosphate. Pyruvate + D-Glyceraldehyde 3-phosphate <=> 1-Deoxy-D-xylulose 5-phosphate + CO2 (R05636, EC 2.2.1.7). Catalysed by 1-deoxy-D-xylulose-5-phosphate synthase: dxs (PVT67_14725).
2. 1-Deoxy-D-xylulose 5-phosphate => 2-C-Methyl-D-erythritol 4-phosphate. 2-C-Methyl-D-erythritol 4-phosphate + NADP+ <=> 1-Deoxy-D-xylulose 5-phosphate + NADPH + H+ (R05688, EC 1.1.1.267). Catalysed by 1-deoxy-D-xylulose-5-phosphate reductoisomerase: ispC (PVT67_12690).
3. 2-C-Methyl-D-erythritol 4-phosphate => 4-(Cytidine 5'-diphospho)-2-C-methyl-D-erythritol. 2-C-Methyl-D-erythritol 4-phosphate + CTP <=> 4-(Cytidine 5'-diphospho)-2-C-methyl-D-erythritol + Diphosphate (R05633, EC 2.7.7.60). Catalysed by 2-C-methyl-D-erythritol 4-phosphate cytidylyltransferase: ispD (PVT67_04125).
4. 4-(Cytidine 5'-diphospho)-2-C-methyl-D-erythritol => 2-Phospho-4-(cytidine 5'-diphospho)-2-C-methyl-D-erythritol. 4-(Cytidine 5'-diphospho)-2-C-methyl-D-erythritol + ATP <=> 2-Phospho-4-(cytidine 5'-diphospho)-2-C-methyl-D-erythritol + ADP (R05634, EC 2.7.1.148). Catalysed by 4-diphosphocytidyl-2-C-methyl-D-erythritol kinase: ispE (PVT67_13120).
5. 2-Phospho-4-(cytidine 5'-diphospho)-2-C-methyl-D-erythritol => 2-C-Methyl-D-erythritol 2,4-cyclodiphosphate. 2-Phospho-4-(cytidine 5'-diphospho)-2-C-methyl-D-erythritol <=> 2-C-Methyl-D-erythritol 2,4-cyclodiphosphate + CMP (R05637, EC 4.6.1.12). Catalysed by 2-C-methyl-D-erythritol 2,4-cyclodiphosphate synthase: ispF (PVT67_04130).
6. 2-C-Methyl-D-erythritol 2,4-cyclodiphosphate => 1-Hydroxy-2-methyl-2-butenyl 4-diphosphate. 2-C-Methyl-D-erythritol 2,4-cyclodiphosphate + 2 Reduced ferredoxin <=> 1-Hydroxy-2-methyl-2-butenyl 4-diphosphate + H2O + 2 Oxidized ferredoxin (R08689, EC 1.17.7.1). Catalysed by (E)-4-hydroxy-3-methylbut-2-enyl-diphosphate synthase: ispG (PVT67_13420). Alternatively: 1-Hydroxy-2-methyl-2-butenyl 4-diphosphate + H2O + Oxidized flavodoxin <=> 2-C-Methyl-D-erythritol 2,4-cyclodiphosphate + Reduced flavodoxin (R10859, EC 1.17.7.3). Catalysed by (E)-4-hydroxy-3-methylbut-2-enyl-diphosphate synthase: ispG.
7. 1-Hydroxy-2-methyl-2-butenyl 4-diphosphate => Isopentenyl diphosphate. 1-Hydroxy-2-methyl-2-butenyl 4-diphosphate + 2 Reduced ferredoxin + 2 H+ <=> Isopentenyl diphosphate + 2 Oxidized ferredoxin + H2O (R05884, EC 1.17.7.4). Catalysed by 4-hydroxy-3-methylbut-2-en-1-yl diphosphate reductase: ispH (PVT67_15030).
8. Isopentenyl diphosphate <=> Dimethylallyl diphosphate. Reaction R01123. No gene is listed for this step.

[Reaction sequence 2 (genes listed for only part of it)]
1. Dimethylallyl diphosphate + Isopentenyl diphosphate => Geranyl diphosphate. Dimethylallyl diphosphate + Isopentenyl diphosphate <=> Diphosphate + Geranyl diphosphate (R01658, EC 2.5.1.1). Catalysed by farnesyl diphosphate synthase: ispA (PVT67_14720).
2. Geranyl diphosphate + Isopentenyl diphosphate => trans,trans-Farnesyl diphosphate. Geranyl diphosphate + Isopentenyl diphosphate <=> Diphosphate + trans,trans-Farnesyl diphosphate (R02003, EC 2.5.1.10). Catalysed by farnesyl diphosphate synthase: ispA.
3. trans,trans-Farnesyl diphosphate + Isopentenyl diphosphate => Geranylgeranyl diphosphate. Reaction R02061. No gene is listed for this step.

[Further reactions]
* Acetyl-CoA <=> Acetoacetyl-CoA. 2 Acetyl-CoA <=> CoA + Acetoacetyl-CoA (R00238, EC 2.3.1.9). Catalysed by acetyl-CoA C-acetyltransferase: PVT67_06270, PVT67_14285.
* trans-Anhydromevalonate 5-phosphate => Isopentenyl phosphate. trans-Anhydromevalonate 5-phosphate <=> Isopentenyl phosphate + CO2 (R12895, EC 4.1.1.126). Catalysed by flavin prenyltransferase: PVT67_03330.
* 1-Hydroxy-2-methyl-2-butenyl 4-diphosphate => Dimethylallyl diphosphate. Dimethylallyl diphosphate + 2 Oxidized ferredoxin + H2O <=> 1-Hydroxy-2-methyl-2-butenyl 4-diphosphate + 2 Reduced ferredoxin + 2 H+ (R08210, EC 1.17.7.4). Catalysed by 4-hydroxy-3-methylbut-2-en-1-yl diphosphate reductase: ispH.
* trans,trans-Farnesyl diphosphate => di-trans,poly-cis-Undecaprenyl diphosphate. trans,trans-Farnesyl diphosphate + 8 Isopentenyl diphosphate <=> di-trans,poly-cis-Undecaprenyl diphosphate + 8 Diphosphate (R06447, EC 2.5.1.31). Catalysed by undecaprenyl diphosphate synthase: uppS (PVT67_12700).
* trans,trans-Farnesyl diphosphate => all-trans-Octaprenyl diphosphate. trans,trans-Farnesyl diphosphate + 5 Isopentenyl diphosphate <=> all-trans-Octaprenyl diphosphate + 5 Diphosphate (R09248, EC 2.5.1.90). Catalysed by octaprenyl-diphosphate synthase: ispB (PVT67_02435).

This pathway is Terpenoid backbone biosynthesis - Gallaecimonas kandeliae.
KEGG pathway gkn00900
Class: Metabolism > Metabolism of terpenoids and polyketides
